# Peroxisome - Polystyrenella longa
KEGG pathway plon04146
Organism: Polystyrenella longa (Prokaryotes > Bacteria > Planctomycetota > Polystyrenella)
Projected from a reference pathway through KEGG orthologs, so not all of it need apply to this organism.
Only part of this genome's gene assignments is listed here.
Class: Cellular Processes > Transport and catabolism

Genes
pucG (Pla110_38570): Purine catabolism protein PucG [K00830; EC 2.6.1.44, 2.6.1.45, 2.6.1.51]
Pla110_11890: Long-chain-fatty-acid--CoA ligase FadD15 [K01897; EC 6.2.1.3]
Pla110_18150: Long-chain-fatty-acid--CoA ligase FadD15 [K01897; EC 6.2.1.3]
katE (Pla110_17710): Catalase C [K03781; EC 1.11.1.6]
sodA (Pla110_23840): Superoxide dismutase [Mn] [K04564; EC 1.15.1.1]
sodC (Pla110_29320): Superoxide dismutase [Cu-Zn] precursor [K04565; EC 1.15.1.1]
